Lipid A biosynthesis in Oxynema aestuarii AP17

Genome GCF_012295525.1 (Cyanobacteriota); 4 of 9 orthologous groups present.

- LpxA, Acyl-[acyl carrier protein]--UDP-N-acetylglucosamine O-acyltransferase (COG1043; EC 2.3.1.129): HCG48_RS23795 (WP_168571392.1, 268 aa)
  a (3R)-hydroxyacyl-[ACP] + UDP-N-acetyl-alpha-D-glucosamine = a UDP-3-O-[(3R)-3-hydroxyacyl]-N-acetyl-alpha-D-glucosamine + holo-[ACP]
- LpxC, UDP-3-O-acyl-N-acetylglucosamine deacetylase (COG0774; EC 3.5.1.108): HCG48_RS23805 (WP_168571394.1, 304 aa)
  a UDP-3-O-[(3R)-3-hydroxyacyl]-N-acetyl-alpha-D-glucosamine + H2O = a UDP-3-O-[(3R)-3-hydroxyacyl]-alpha-D-glucosamine + acetate
- LpxD, UDP-3-O-[3-hydroxymyristoyl] glucosamine N-acyltransferase (COG1044; EC 2.3.1.191): HCG48_RS06205 (WP_168568367.1, 350 aa)
  a UDP-3-O-[(3R)-3-hydroxyacyl]-alpha-D-glucosamine + a (3R)-hydroxyacyl-[ACP] = a UDP-2-N,3-O-bis[(3R)-3-hydroxyacyl]-alpha-D-glucosamine + holo-[ACP] + H(+)
- LpxB, Lipid A disaccharide synthetase (COG0763; EC 2.4.1.182): HCG48_RS10535 (WP_168569125.1, 422 aa), HCG48_RS23790 (WP_210437122.1, 394 aa)
  a lipid X + a UDP-2-N,3-O-bis[(3R)-3-hydroxyacyl]-alpha-D-glucosamine = a lipid A disaccharide + UDP + H(+)
Not found in this genome: LpxK (COG1663), KdsA (COG2877), KdsB (COG1212), KdtA (COG1519), LpxP (COG1560)
